MapMan bin: Redox homeostasis > tocopherol biosynthesis > 4-hydroxyphenylpyruvate dioxygenase (HPPD)
Species: Hordeum vulgare
Database: MapMan bin assignment (PLAZA 5.0)
Identifier: 10.6.2
Parent bin: Redox homeostasis > tocopherol biosynthesis

Genes assigned to this bin (1):
- Horvu_MOREX_6H01G186700
